MapMan bin: DNA damage response > DNA damage sensing and signalling > DNA damage response regulator (SOG1)
Species: Trifolium pratense
Database: MapMan bin assignment (PLAZA 5.0)
Identifier: 14.1.2
Parent bin: DNA damage response > DNA damage sensing and signalling

Genes assigned to this bin (2):
- TPR.G2657
- TPR.G1138
